MapMan bin: Vesicle trafficking > post-Golgi trafficking > clathrin coated vesicle (CCV) machinery > CCV plasma membrane detachment > dynamin (DRP2)
Species: Saccharum spontaneum
Database: MapMan bin assignment (PLAZA 5.0)
Identifier: 22.3.1.9.1
Parent bin: Vesicle trafficking > post-Golgi trafficking > clathrin coated vesicle (CCV) machinery > CCV plasma membrane detachment

Genes assigned to this bin (10):
Sspon.04G0003840-2B, Sspon.04G0003840-1A, Sspon.06G0006250-2B, Sspon.04G0003840-3P, Sspon.04G0003840-3C, Sspon.04G0003840-2P, Sspon.06G0006250-3C, Sspon.04G0003840-4P, Sspon.06G0006250-1A, Sspon.04G0003840-1P
